Carbon fixation in photosynthetic organisms - Agromyces marinus
KEGG pathway amau00710
Organism: Agromyces marinus (Prokaryotes > Bacteria > Actinomycetota > Agromyces)
Projected from a reference pathway through KEGG orthologs, so not all of it need apply to this organism.
Only part of this genome's gene assignments is listed here.
Class: Metabolism > Energy metabolism

## Reductive pentose phosphate cycle (Calvin cycle) (module M00165, partly present)
(1) CO2 + D-Ribulose 1,5-bisphosphate => 3-Phospho-D-glycerate. Reaction R00024.
(2) 3-Phospho-D-glycerate => 3-Phospho-D-glyceroyl phosphate. ATP + 3-Phospho-D-glycerate <=> ADP + 3-Phospho-D-glyceroyl phosphate (R01512, EC 2.7.2.3). Catalysed by phosphoglycerate kinase: pgk (DSM26151_15840).
(3) 3-Phospho-D-glyceroyl phosphate => D-Glyceraldehyde 3-phosphate. D-Glyceraldehyde 3-phosphate + Orthophosphate + NAD+ <=> 3-Phospho-D-glyceroyl phosphate + NADH + H+ (R01061, EC 1.2.1.12). Catalysed by glyceraldehyde 3-phosphate dehydrogenase (phosphorylating): gap2_1 (DSM26151_08280), gap (DSM26151_15850), gap2_2 (DSM26151_25490).
(4) D-Glyceraldehyde 3-phosphate <=> Glycerone phosphate (R01015, EC 5.3.1.1). Catalysed by triosephosphate isomerase (TIM): lerI (DSM26151_02410), tpiA (DSM26151_15830).
(5) D-Glyceraldehyde 3-phosphate + Glycerone phosphate => D-Fructose 1,6-bisphosphate. D-Fructose 1,6-bisphosphate <=> Glycerone phosphate + D-Glyceraldehyde 3-phosphate (R01068, EC 4.1.2.13). Catalysed by fructose-bisphosphate aldolase, class II: kbaY_1 (DSM26151_00880), kbaY_2 (DSM26151_02750), fba (DSM26151_20200).
(6) D-Fructose 1,6-bisphosphate => D-Fructose 6-phosphate. D-Fructose 1,6-bisphosphate + H2O <=> D-Fructose 6-phosphate + Orthophosphate (R00762, EC 3.1.3.11). Catalysed by fructose-1,6-bisphosphatase II: glpX (DSM26151_20190).
(7) D-Fructose 6-phosphate + D-Glyceraldehyde 3-phosphate <=> D-Erythrose 4-phosphate + D-Xylulose 5-phosphate (R01067, EC 2.2.1.1). Catalysed by transketolase: tkt (DSM26151_15760).
(8) D-Erythrose 4-phosphate + Glycerone phosphate => Sedoheptulose 1,7-bisphosphate. Sedoheptulose 1,7-bisphosphate <=> Glycerone phosphate + D-Erythrose 4-phosphate (R01829, EC 4.1.2.13). Catalysed by fructose-bisphosphate aldolase, class II: kbaY_1, kbaY_2, fba.
(9) From the product of step 7: D-Erythrose 4-phosphate + D-Fructose 6-phosphate => Sedoheptulose 7-phosphate + D-Glyceraldehyde 3-phosphate. Sedoheptulose 7-phosphate + D-Glyceraldehyde 3-phosphate <=> D-Erythrose 4-phosphate + D-Fructose 6-phosphate (R08575, EC 2.2.1.2). Catalysed by transaldolase: tal (DSM26151_15770).
(10) From the product of step 8: Sedoheptulose 1,7-bisphosphate => Sedoheptulose 7-phosphate. Reaction R01845.
(11) Sedoheptulose 7-phosphate + D-Glyceraldehyde 3-phosphate <=> D-Ribose 5-phosphate + D-Xylulose 5-phosphate (R01641, EC 2.2.1.1). Catalysed by transketolase: tkt.
(12) D-Ribose 5-phosphate <=> D-Ribulose 5-phosphate (R01056, EC 5.3.1.6). Catalysed by ribose 5-phosphate isomerase B: derI1 (DSM26151_02400), rpiB (DSM26151_16980).
(13) From the product of step 11: D-Xylulose 5-phosphate => D-Ribulose 5-phosphate. D-Ribulose 5-phosphate <=> D-Xylulose 5-phosphate (R01529, EC 5.1.3.1). Catalysed by ribulose-phosphate 3-epimerase: rpe (DSM26151_16120).
(14) D-Ribulose 5-phosphate => D-Ribulose 1,5-bisphosphate. Reaction R01523.

## Further reactions
Oxaloacetate => (S)-Malate. (S)-Malate + NAD+ <=> Oxaloacetate + NADH + H+ (R00342, EC 1.1.1.37). Catalysed by malate dehydrogenase: mdh (DSM26151_24630).
